Organism: Paralcaligenes ureilyticus. Proteins placed by automatic annotation (unreviewed entries).

Member: cysteine desulfurase (EC 2.8.1.7). Genes: iscS (EDC26_11236, A0A4R3LV68)
  (sulfur carrier)-H + L-cysteine = (sulfur carrier)-SH + L-alanine [RHEA:43892]

Pathway: iron-sulfur cluster biosynthesis (cofactor biosynthesis) in Paralcaligenes ureilyticus.
